(R)-pantothenate biosynthesis in Thiopseudomonas denitrificans

Class: Cofactor biosynthesis. Proteins placed by automatic annotation (unreviewed entries).

Sub-pathway: (R)-pantoate from 3-methyl-2-oxobutanoate
Step 1 of 2: 3-methyl-2-oxobutanoate hydroxymethyltransferase (EC 2.1.2.11). Genes: panB (DFQ45_10243, A0A4R6U4H4)
  (6R)-5,10-methylene-5,6,7,8-tetrahydrofolate + 3-methyl-2-oxobutanoate + H2O = 2-dehydropantoate + (6S)-5,6,7,8-tetrahydrofolate [RHEA:11824]
Step 2 of 2: 2-dehydropantoate 2-reductase (EC 1.1.1.169). Genes: DFQ45_101191 (A0A4R6U122), DFQ45_10389 (A0A4R6U3D7)
  (R)-pantoate + NADP(+) = 2-dehydropantoate + NADPH + H(+) [RHEA:16233]

Sub-pathway: beta-alanine from L-aspartate
Step 1 of 1: aspartate 1-decarboxylase (EC 4.1.1.11). Genes: panD (DFQ45_10241, A0A4R6U3K8)
  L-aspartate + H(+) = beta-alanine + CO2 [RHEA:19497]

Sub-pathway: (R)-pantothenate from (R)-pantoate and beta-alanine
Step 1 of 1: pantoate--beta-alanine ligase (AMP-forming) (EC 6.3.2.1). Genes: panC (DFQ45_10242, A0A4R6U8G8)
  (R)-pantoate + beta-alanine + ATP = (R)-pantothenate + AMP + diphosphate + H(+) [RHEA:10912]
